L-isoleucine biosynthesis in Pandoraea captiosa

Class: Amino-acid biosynthesis. Proteins placed by automatic annotation (unreviewed entries).

Sub-pathway: 2-oxobutanoate from L-threonine
Step 1 of 1: threonine ammonia-lyase (EC 4.3.1.19). Genes: ilvA (PCA31118_02051, A0A5E4ZX41)
  L-threonine = 2-oxobutanoate + NH4(+) [RHEA:22108]

Sub-pathway: L-isoleucine from 2-oxobutanoate
Step 1 of 4: acetolactate synthase (EC 2.2.1.6). Genes: ilvH (PCA31118_00328, A0A5E4ZIF9), PCA31118_00327 (A0A5E4ZKE7), PCA31118_00624 (A0A5E4ZLR9)
  2 pyruvate + H(+) = (2S)-2-acetolactate + CO2 [RHEA:25249]
Step 2 of 4: ketol-acid reductoisomerase (NADP(+)) (EC 1.1.1.86); ketol-acid reductoisomerase [NAD(P)(+)] (EC 1.1.1.383). Genes: ilvC (PCA31118_00329, A0A5E4ZHA1)
  (2R)-2,3-dihydroxy-3-methylbutanoate + NADP(+) = (2S)-2-acetolactate + NADPH + H(+) [RHEA:22068]
  (2R,3R)-2,3-dihydroxy-3-methylpentanoate + NADP(+) = (S)-2-ethyl-2-hydroxy-3-oxobutanoate + NADPH + H(+) [RHEA:13493]
Step 3 of 4: dihydroxy-acid dehydratase (EC 4.2.1.9). Genes: ilvD (PCA31118_00162, A0A5E4ZIW3), ilvD (PCA31118_03256, A0A5E5A7A0), ilvD (PCA31118_03257, A0A5E5A7J3)
  (2R)-2,3-dihydroxy-3-methylbutanoate = 3-methyl-2-oxobutanoate + H2O [RHEA:24809]
  (2R,3R)-2,3-dihydroxy-3-methylpentanoate = (S)-3-methyl-2-oxopentanoate + H2O [RHEA:27694]
Step 4 of 4: branched-chain-amino-acid transaminase (EC 2.6.1.42). Genes: PCA31118_01845 (A0A5E4ZU82)
  L-leucine + 2-oxoglutarate = 4-methyl-2-oxopentanoate + L-glutamate [RHEA:18321]
  L-valine + 2-oxoglutarate = 3-methyl-2-oxobutanoate + L-glutamate [RHEA:24813]
  L-isoleucine + 2-oxoglutarate = (S)-3-methyl-2-oxopentanoate + L-glutamate [RHEA:24801]
